Multi-process regulation > phosphatidylinositol and inositol phosphate system > degradation > 5-phosphatase activities > type-II inositol-polyphosphate 5-phosphatase
Elaeis guineensis, MapMan bin assignment (PLAZA 5.0)

Identifier: 27.5.2.4.2
Parent bin: Multi-process regulation > phosphatidylinositol and inositol phosphate system > degradation > 5-phosphatase activities

Genes assigned to this bin (4):
- p5.00_sc00209_p0013
- p5.00_sc00246_p0005
- p5.00_sc01441_p0001
- p5.00_sc01441_p0002
